Pathway: Cyanoamino acid metabolism - Paracoccus liaowanqingii
KEGG pathway plia00460
Organism: Paracoccus liaowanqingii (Prokaryotes > Bacteria > Alphaproteobacteria > Paracoccus)
Projected from a reference pathway through KEGG orthologs, so not all of it need apply to this organism.
Only part of this genome's gene assignments is listed here.
Class: Metabolism > Metabolism of other amino acids

Reactions:
Formamide => Ammonia. Formamide + H2O <=> Formate + Ammonia (R00524, EC 3.5.1.49). Catalysed by formamidase: E4191_17070.
L-Asparagine => L-Aspartate. L-Asparagine + H2O <=> L-Aspartate + Ammonia (R00485, EC 3.5.1.1). Catalysed by L-asparaginase: E4191_00960, E4191_03545.
3-Cyano-L-alanine => gamma-Glutamyl-beta-cyanoalanine. 3-Cyano-L-alanine + L-Glutamate <=> gamma-Glutamyl-beta-cyanoalanine + H2O (R03970, EC 2.3.2.2). Catalysed by gamma-glutamyltranspeptidase / glutathione hydrolase: E4191_03580, E4191_08820, ggt (E4191_09080), E4191_09735, E4191_10565, ggt (E4191_11480), E4191_14480.
3-Aminopropiononitrile => gamma-Glutamyl-beta-aminopropiononitrile. 3-Aminopropiononitrile + L-Glutamate <=> gamma-Glutamyl-beta-aminopropiononitrile + H2O (R03971, EC 2.3.2.2). Catalysed by gamma-glutamyltranspeptidase / glutathione hydrolase: E4191_03580, E4191_08820, ggt, E4191_09735, E4191_10565, E4191_14480.
Dhurrin => (S)-4-Hydroxymandelonitrile. Dhurrin + H2O <=> (S)-4-Hydroxymandelonitrile + beta-D-Glucose (R10035, EC 3.2.1.21). Catalysed by beta-glucosidase: E4191_09145.
Glycine <=> L-Serine. 5,10-Methylenetetrahydrofolate + Glycine + H2O <=> Tetrahydrofolate + L-Serine (R00945, EC 2.1.2.1). Catalysed by glycine hydroxymethyltransferase: E4191_07155.
Prunasin => Mandelonitrile. Prunasin + H2O <=> Mandelonitrile + D-Glucose (R02558, EC 3.2.1.21). Catalysed by beta-glucosidase: E4191_09145.
Amygdalin => Prunasin. Prunasin + D-Glucose <=> Amygdalin + H2O (R02985, EC 3.2.1.21). Catalysed by beta-glucosidase: E4191_09145.
Lotaustralin => (2R)-2-Hydroxy-2-methylbutanenitrile. Lotaustralin + H2O <=> (2R)-2-Hydroxy-2-methylbutanenitrile + beta-D-Glucose (R10039, EC 3.2.1.21). Catalysed by beta-glucosidase: E4191_09145.
Linamarin => Acetone cyanohydrin. Linamarin + H2O <=> Acetone cyanohydrin + beta-D-Glucose (R10040, EC 3.2.1.21). Catalysed by beta-glucosidase: E4191_09145.
